L-threonine biosynthesis in Maioricimonas rarisocia

Class: Amino-acid biosynthesis. Proteins placed by automatic annotation (unreviewed entries).

Sub-pathway: L-threonine from L-aspartate
Step 1 of 5: aspartate kinase (EC 2.7.2.4). Genes: lysC (Mal4_21740, A0A517Z5V3)
  L-aspartate + ATP = 4-phospho-L-aspartate + ADP [RHEA:23776]
Step 2 of 5: aspartate-semialdehyde dehydrogenase (EC 1.2.1.11). Genes: asd2 (Mal4_31010, A0A517Z8L4)
  L-aspartate 4-semialdehyde + phosphate + NADP(+) = 4-phospho-L-aspartate + NADPH + H(+) [RHEA:24284]
Step 3 of 5: homoserine dehydrogenase (EC 1.1.1.3). Genes: hom (Mal4_25220, A0A517Z6U0)
  L-homoserine + NADP(+) = L-aspartate 4-semialdehyde + NADPH + H(+) [RHEA:15761]
Step 5 of 5: threonine synthase (EC 4.2.3.1). Genes: thrC_2 (Mal4_40790, A0A517ZB57)
  O-phospho-L-homoserine + H2O = L-threonine + phosphate [RHEA:10840]
